TCA cycle in Dickeya dadantii 3937

Genome GCF_000147055.1 (Gammaproteobacteria); 15 of 16 orthologous groups present.

- GltA, Citrate synthase (COG0372; EC 2.3.3.16): DDA3937_RS06435 (WP_013317014.1, 428 aa)
  oxaloacetate + acetyl-CoA + H2O = citrate + CoA + H(+)
- AcnA, Aconitase A (COG1048; EC 4.2.1.3): DDA3937_RS12555 (WP_013318316.1, 892 aa)
  citrate = D-threo-isocitrate
- AcnB, Aconitase B (COG1049; EC 4.2.1.3): DDA3937_RS17885 (WP_013319433.1, 865 aa)
  citrate = D-threo-isocitrate
- Icd, Isocitrate dehydrogenase (COG0538; EC 1.1.1.42): DDA3937_RS11470 (WP_013318091.1, 417 aa)
  D-threo-isocitrate + NADP(+) = 2-oxoglutarate + CO2 + NADPH
- LeuB, Isocitrate dehydrogenase (COG0473; EC 1.1.1.42): DDA3937_RS04645 (WP_013316654.1, 361 aa), DDA3937_RS18120 (WP_013319482.1, 363 aa)
  D-threo-isocitrate + NADP(+) = 2-oxoglutarate + CO2 + NADPH
- SucA, 2-oxoglutarate dehydrogenase complex, dehydrogenase (E1) component (COG0567; EC 1.2.4.2): DDA3937_RS06460 (WP_013317019.1, 935 aa)
  N(6)-[(R)-lipoyl]-L-lysyl-[protein] + 2-oxoglutarate + H(+) = N(6)-[(R)-S(8)-succinyldihydrolipoyl]-L-lysyl-[protein] + CO2
- SucD, Succinyl-CoA synthetase, alpha subunit (COG0074; EC 6.2.1.5): DDA3937_RS06475 (WP_013317022.1, 290 aa)
  succinate + ATP + CoA = succinyl-CoA + ADP + phosphate
- SucC, Succinyl-CoA synthetase, beta subunit (COG0045; EC 6.2.1.5): DDA3937_RS06470 (WP_013317021.1, 388 aa)
  succinate + ATP + CoA = succinyl-CoA + ADP + phosphate
- SdhA, Succinate dehydrogenase, flavoprotein subunit (COG1053; EC 1.3.5.1): DDA3937_RS04565 (WP_013316636.1, 519 aa), DDA3937_RS06450 (WP_013317017.1, 588 aa), DDA3937_RS18965 (WP_013319654.1, 598 aa)
  a quinone + succinate = fumarate + a quinol
- SdhB/FrdB, Succinate dehydrogenase, Fe-S protein subunit (COG0479; EC 1.3.5.1): DDA3937_RS06455 (WP_013317018.1, 238 aa), DDA3937_RS18970 (WP_013319655.1, 244 aa)
  a quinone + succinate = fumarate + a quinol
- TtdA, Fumarate hydratase class I, N-terminal domain (COG1951; EC 4.2.1.2): DDA3937_RS04540 (WP_013316631.1, 547 aa)
  (S)-malate = fumarate + H2O
- FumA, Fumarate hydratase class I, C-terminal domain (COG1838; EC 4.2.1.2): DDA3937_RS04540 (WP_013316631.1, 547 aa)
  (S)-malate = fumarate + H2O
- FumC, Fumarase hydratase, class II (COG0114; EC 4.2.1.2): DDA3937_RS10655 (WP_013317921.1, 465 aa)
  (S)-malate = fumarate + H2O
- Mdh, Malate dehydrogenase (COG0039; EC 1.1.1.37): DDA3937_RS02970 (WP_013316303.1, 313 aa)
  (S)-malate + NAD(+) = oxaloacetate + NADH + H(+)
- AllD, Malate dehydrogenase (COG2055; EC 1.1.1.37): DDA3937_RS07530 (WP_013317250.1, 340 aa), DDA3937_RS13075 (WP_013318427.1, 353 aa)
  (S)-malate + NAD(+) = oxaloacetate + NADH + H(+)
Not found in this genome: IcdM (COG2838)
